erythropoietic porphyria pathway
Heterocephalus glaber, Rat Genome Database Pathway Ontology annotations

An autosomal recessive condition due to defects in the uroporphyrinogen III synthase gene.

Identifier: PW:0002216
Synonyms: erythropoietic porphyria disease pathway
Parent terms: is a porphyria pathway
Evidence codes: ISO sequence orthology

Genes annotated directly: ISO from SMPDB (13):
- Alad (aminolevulinate dehydratase)
- Alas1 (5'-aminolevulinate synthase 1)
- Blvra (biliverdin reductase A)
- Cox10 (cytochrome c oxidase assembly factor heme A:farnesyltransferase COX10)
- Cox15 (cytochrome c oxidase assembly factor COX15)
- Cpox (coproporphyrinogen oxidase)
- Fech (ferrochelatase)
- Gusb (glucuronidase beta)
- Hmbs (hydroxymethylbilane synthase)
- Hmox1 (heme oxygenase 1)
- Ppox (protoporphyrinogen oxidase)
- Urod (uroporphyrinogen decarboxylase)
- Uros (uroporphyrinogen III synthase)
